HSD17B8: predicted functional interactions
Reactome functional interaction network. Organism: Homo sapiens.

- HSD17B8 has a predicted functional interaction (classifier score) with MECR (0.89).